Organism: Agromyces mariniharenae. Proteins placed by automatic annotation (unreviewed entries).

Member: anhydro-N-acetylmuramic acid kinase (EC 2.7.1.170). Genes: anmK (FYC51_10880, A0A5S4V874)
  1,6-anhydro-N-acetyl-beta-muramate + ATP + H2O = N-acetyl-D-muramate 6-phosphate + ADP + H(+) [RHEA:24952]

Pathway: 1,6-anhydro-N-acetylmuramate degradation (amino-sugar metabolism) in Agromyces mariniharenae.
